Pathway: Glycerolipid metabolism - Staphylococcus kloosii
KEGG pathway skl00561
Organism: Staphylococcus kloosii (Prokaryotes > Bacteria > Bacilli > Staphylococcus)
Projected from a reference pathway through KEGG orthologs, so not all of it need apply to this organism.
Class: Metabolism > Lipid metabolism

## Acylglycerol degradation (module M00098, partly present)
1. Triacylglycerol => 1,2-Diacyl-sn-glycerol. Triacylglycerol + H2O <=> 1,2-Diacyl-sn-glycerol + Fatty acid (R02250, EC 3.1.1.3). Catalysed by triacylglycerol lipase: C7J89_00385.
2. 1,2-Diacyl-sn-glycerol => 1-Acylglycerol. 1,2-Diacyl-sn-glycerol + H2O <=> 1-Acylglycerol + Fatty acid (R02687, EC 3.1.1.3). Catalysed by triacylglycerol lipase: C7J89_00385.
3. 1-Acylglycerol => Glycerol. Reaction R01351. No gene is listed for this step.

## Further reactions
1-Acyl-sn-glycerol 3-phosphate => Phosphatidate. Phosphatidate + CoA <=> 1-Acyl-sn-glycerol 3-phosphate + Acyl-CoA (R02241, EC 2.3.1.51). Catalysed by 1-acyl-sn-glycerol-3-phosphate acyltransferase: C7J89_07275.
Glycerol => sn-Glycerol 3-phosphate. ATP + Glycerol <=> ADP + sn-Glycerol 3-phosphate (R00847, EC 2.7.1.30). Catalysed by glycerol kinase: glpK (C7J89_09285).
Acyl phosphate + sn-Glycerol 3-phosphate => 1-Acyl-sn-glycerol 3-phosphate. Acyl phosphate + sn-Glycerol 3-phosphate <=> 1-Acyl-sn-glycerol 3-phosphate + Orthophosphate (R12241, EC 2.3.1.275). Catalysed by acyl phosphate:glycerol-3-phosphate acyltransferase: plsY (C7J89_09055).
1,2-Diacyl-sn-glycerol => Phosphatidate. ATP + 1,2-Diacyl-sn-glycerol <=> ADP + Phosphatidate (R02240, EC 2.7.1.107). Catalysed by diacylglycerol kinase (ATP): C7J89_05995.
1,2-Diacyl-sn-glycerol => 3-D-Glucosyl-1,2-diacylglycerol. UDP-glucose + 1,2-Diacyl-sn-glycerol <=> UDP + 3-D-Glucosyl-1,2-diacylglycerol (R02689, EC 2.4.1.315). Catalysed by processive 1,2-diacylglycerol beta-glucosyltransferase: C7J89_10930.
3-D-Glucosyl-1,2-diacylglycerol => Diglucosyldiacylglycerol. 3-D-Glucosyl-1,2-diacylglycerol + UDP-glucose <=> Diglucosyldiacylglycerol + UDP (R04377, EC 2.4.1.315). Catalysed by processive 1,2-diacylglycerol beta-glucosyltransferase: C7J89_10930.
Diglucosyldiacylglycerol => Glycerophosphoglycoglycerolipid. Phosphatidylglycerol + Diglucosyldiacylglycerol <=> 1,2-Diacyl-sn-glycerol + Glycerophosphoglycoglycerolipid (R05081, EC 2.7.8.20). Catalysed by lipoteichoic acid synthase: C7J89_11890.
Digalactosyl-diacylglycerol => 1,2-Diacyl-3-beta-D-galactosyl-sn-glycerol. Digalactosyl-diacylglycerol + H2O <=> 1,2-Diacyl-3-beta-D-galactosyl-sn-glycerol + D-Galactose (R04470, EC 3.2.1.22). Catalysed by alpha-galactosidase: C7J89_00870.
alpha-Kojibiosyldiacylglycerol => Glycerophosphoglycoglycerolipid. Phosphatidylglycerol + alpha-Kojibiosyldiacylglycerol <=> 1,2-Diacyl-sn-glycerol + Glycerophosphoglycoglycerolipid (R10849, EC 2.7.8.20). Catalysed by lipoteichoic acid synthase: C7J89_11890.
Glycerol <=> Glycerone. Glycerol + NAD+ <=> Glycerone + NADH + H+ (R01034, EC 1.1.1.6). Catalysed by glycerol dehydrogenase: C7J89_01815.
Glycerone => Glycerone phosphate. Phosphoenolpyruvate + Glycerone <=> Pyruvate + Glycerone phosphate (R01012, EC 2.7.1.121). Catalysed by phosphoenolpyruvate---glycerone phosphotransferase subunit DhaK: C7J89_04190, C7J89_12200; phosphoenolpyruvate---glycerone phosphotransferase subunit DhaL: dhaL (C7J89_04195), dhaL (C7J89_12195); phosphoenolpyruvate---glycerone phosphotransferase subunit DhaM: C7J89_12190.
D-Glyceraldehyde <=> D-Glycerate. D-Glyceraldehyde + NAD+ + H2O <=> D-Glycerate + NADH + H+ (R01752, EC 1.2.1.3). Catalysed by aldehyde dehydrogenase (NAD+): C7J89_02190, C7J89_05365.
D-Glycerate => 2-Phospho-D-glycerate. D-Glycerate + ATP <=> 2-Phospho-D-glycerate + ADP (R08572, EC 2.7.1.165). Catalysed by glycerate 2-kinase: C7J89_04015, C7J89_11790.
Glycerol <=> D-Glyceraldehyde. Glycerol + NADP+ <=> D-Glyceraldehyde + NADPH + H+ (R01041, EC 1.1.1.2). Catalysed by alcohol dehydrogenase (NADP+): C7J89_01785.
Acyl-[acyl-carrier protein] => Acyl phosphate. Acyl-[acyl-carrier protein] + Orthophosphate <=> Acyl phosphate + Acyl-carrier protein (R12240, EC 2.3.1.274). Catalysed by phosphate acyltransferase: C7J89_09675.
